Pathway: Histidine metabolism - Corylus avellana (European hazelnut)
KEGG pathway cave00340
Organism: Corylus avellana (European hazelnut) (Eukaryotes > Plants > Eudicots > Birch family)
The steps and any description are KEGG's general ones. This genome's genes are matched to them by orthology.
Class: Metabolism > Amino acid metabolism

[Histidine biosynthesis, PRPP => histidine (module M00026, complete in this genome)]
Step 1: 5-Phospho-alpha-D-ribose 1-diphosphate <=> 1-(5-Phospho-D-ribosyl)-ATP. 1-(5-Phospho-D-ribosyl)-ATP + Diphosphate <=> ATP + 5-Phospho-alpha-D-ribose 1-diphosphate (R01071, EC 2.4.2.17). Catalysed by ATP phosphoribosyltransferase: ATP-PRT2 (132167972).
Step 2: 1-(5-Phospho-D-ribosyl)-ATP => Phosphoribosyl-AMP. 1-(5-Phospho-D-ribosyl)-ATP + H2O <=> Phosphoribosyl-AMP + Diphosphate (R04035, EC 3.6.1.31). Catalysed by phosphoribosyl-AMP cyclohydrolase / phosphoribosyl-ATP pyrophosphohydrolase: 132183404.
Step 3: Phosphoribosyl-AMP => 5-(5-Phospho-D-ribosylaminoformimino)-1-(5-phosphoribosyl)-imidazole-4-carboxamide. Phosphoribosyl-AMP + H2O <=> 5-(5-Phospho-D-ribosylaminoformimino)-1-(5-phosphoribosyl)-imidazole-4-carboxamide (R04037, EC 3.5.4.19). Catalysed by phosphoribosyl-AMP cyclohydrolase / phosphoribosyl-ATP pyrophosphohydrolase: 132183404.
Step 4: 5-(5-Phospho-D-ribosylaminoformimino)-1-(5-phosphoribosyl)-imidazole-4-carboxamide <=> N-(5'-Phospho-D-1'-ribulosylformimino)-5-amino-1-(5''-phospho-D-ribosyl)-4-imidazolecarboxamide (R04640, EC 5.3.1.16). Catalysed by phosphoribosylformimino-5-aminoimidazole carboxamide ribotide isomerase: APG10 (132192138).
Step 5: N-(5'-Phospho-D-1'-ribulosylformimino)-5-amino-1-(5''-phospho-D-ribosyl)-4-imidazolecarboxamide => D-erythro-1-(Imidazol-4-yl)glycerol 3-phosphate. N-(5'-Phospho-D-1'-ribulosylformimino)-5-amino-1-(5''-phospho-D-ribosyl)-4-imidazolecarboxamide + L-Glutamine <=> D-erythro-1-(Imidazol-4-yl)glycerol 3-phosphate + 1-(5'-Phosphoribosyl)-5-amino-4-imidazolecarboxamide + L-Glutamate (R04558, EC 4.3.2.10). Catalysed by imidazole glycerol-phosphate synthase: AT-HF (132176261).
Step 6: D-erythro-1-(Imidazol-4-yl)glycerol 3-phosphate => 3-(Imidazol-4-yl)-2-oxopropyl phosphate. D-erythro-1-(Imidazol-4-yl)glycerol 3-phosphate <=> 3-(Imidazol-4-yl)-2-oxopropyl phosphate + H2O (R03457, EC 4.2.1.19). Catalysed by imidazoleglycerol-phosphate dehydratase: 132168055, 132172799.
Step 7: 3-(Imidazol-4-yl)-2-oxopropyl phosphate <=> L-Histidinol phosphate. L-Histidinol phosphate + 2-Oxoglutarate <=> 3-(Imidazol-4-yl)-2-oxopropyl phosphate + L-Glutamate (R03243, EC 2.6.1.9). Catalysed by histidinol-phosphate aminotransferase: 132184293.
Step 8: L-Histidinol phosphate => L-Histidinol. L-Histidinol phosphate + H2O <=> L-Histidinol + Orthophosphate (R03013, EC 3.1.3.15). Catalysed by inositol-phosphate phosphatase / L-galactose 1-phosphate phosphatase / histidinol-phosphatase: IMPL2 (132184145).
Step 9: L-Histidinol => L-Histidinal. L-Histidinol + NAD+ <=> L-Histidinal + NADH + H+ (R03012, EC 1.1.1.23). Catalysed by histidinol dehydrogenase: 132187955, 132167072.
Step 10: L-Histidinal => L-Histidine. L-Histidinal + H2O + NAD+ <=> L-Histidine + NADH + H+ (R01163, EC 1.1.1.23). Catalysed by histidinol dehydrogenase: 132187955, 132167072.

[Further reactions]
* Imidazole-4-acetaldehyde => Imidazole-4-acetate. Imidazole-4-acetaldehyde + NAD+ + H2O <=> Imidazole-4-acetate + NADH + H+ (R04065, EC 1.2.1.3). Catalysed by aldehyde dehydrogenase (NAD+): 132163925, 132164157, 132165481, 132179192, 132180368, 132181122, ALDH3F1 (132171710), ALDH3H1 (132184676), ALDH2B4 (132174851); aldehyde dehydrogenase family 7 member A1: ALDH7B4 (132166463).
* Carnosine => beta-Alanyl-N(pi)-methyl-L-histidine. S-Adenosyl-L-methionine + Carnosine <=> S-Adenosyl-L-homocysteine + beta-Alanyl-N(pi)-methyl-L-histidine (R02144, EC 2.1.1.22). Catalysed by carnosine N-methyltransferase: 132182667.

[Modules complete in this genome]
* Histidine biosynthesis, PRPP => histidine (M00026)
